MapMan bin: Carbohydrate metabolism > oxidative pentose phosphate pathway
Species: Oryza sativa Kitaake
Database: MapMan bin assignment (PLAZA 5.0)
Identifier: 3.9
Parent bin: Carbohydrate metabolism
Child terms with annotated genes: Carbohydrate metabolism > oxidative pentose phosphate pathway > oxidative phase (11); Carbohydrate metabolism > oxidative pentose phosphate pathway > non-oxidative phase (6)

Carbohydrate metabolism > oxidative pentose phosphate pathway > oxidative phase (11):
OsKitaake04g175550, OsKitaake03g217400, OsKitaake02g235300, OsKitaake07g221100, OsKitaake11g135100, OsKitaake08g238900, OsKitaake09g173100, OsKitaake06g006600, OsKitaake03g215100, OsKitaake03g157600, OsKitaake07g109700

Carbohydrate metabolism > oxidative pentose phosphate pathway > non-oxidative phase (6):
OsKitaake01g455200, OsKitaake06g022600, OsKitaake04g070200, OsKitaake07g050400, OsKitaake09g156700, OsKitaake04g057100
